Ribosome 50S subunit in Tardibacter chloracetimidivorans JJ-A5

Genome GCF_001890385.1 (Alphaproteobacteria); 27 of 33 orthologous groups present.

- RplA, Ribosomal protein L1 (COG0081): BSL82_RS00915 (WP_072595612.1, 232 aa)
- RplB, Ribosomal protein L2 (COG0090): BSL82_RS16950 (WP_072598411.1, 278 aa)
- RplC, Ribosomal protein L3 (COG0087): BSL82_RS16935 (WP_072598408.1, 250 aa)
- RplD, Ribosomal protein L4 (COG0088): BSL82_RS16940 (WP_072598409.1, 208 aa)
- RplE, Ribosomal protein L5 (COG0094): BSL82_RS16995 (WP_072598420.1, 193 aa)
- RplF, Ribosomal protein L6P/L9E (COG0097): BSL82_RS17010 (WP_072598423.1, 177 aa)
- RplI, Ribosomal protein L9 (COG0359): BSL82_RS15075 (WP_072598106.1, 198 aa)
- RplJ, Ribosomal protein L10 (COG0244): BSL82_RS00920 (WP_072595613.1, 171 aa)
- RplK, Ribosomal protein L11 (COG0080): BSL82_RS00910 (WP_072595611.1, 143 aa)
- RplL, Ribosomal protein L7/L12 (COG0222): BSL82_RS00925 (WP_072595614.1, 126 aa)
- RplM, Ribosomal protein L13 (COG0102): BSL82_RS00775 (WP_072595592.1, 159 aa)
- RplN, Ribosomal protein L14 (COG0093): BSL82_RS16985 (WP_072598418.1, 122 aa)
- RplO, Ribosomal protein L15 (COG0200): BSL82_RS17030 (WP_072598870.1, 161 aa)
- RplP, Ribosomal protein L16/L10AE (COG0197): BSL82_RS16970 (WP_072598415.1, 139 aa)
- RplQ, Ribosomal protein L17 (COG0203): BSL82_RS17060 (WP_072598432.1, 140 aa)
- RplR, Ribosomal protein L18 (COG0256): BSL82_RS17015 (WP_072598424.1, 118 aa)
- RplS, Ribosomal protein L19 (COG0335): BSL82_RS07995 (WP_072596806.1, 129 aa)
- RplV, Ribosomal protein L22 (COG0091): BSL82_RS16960 (WP_072598413.1, 128 aa)
- RplW, Ribosomal protein L23 (COG0089): BSL82_RS16945 (WP_072598410.1, 104 aa)
- RplX, Ribosomal protein L24 (COG0198): BSL82_RS16990 (WP_072598419.1, 106 aa)
- RplY, Ribosomal protein L25 (general stress protein Ctc) (COG1825): BSL82_RS02525 (WP_072595892.1, 209 aa)
- RpmB, Ribosomal protein L28 (COG0227): BSL82_RS16670 (WP_072598374.1, 96 aa)
- RpmC, Ribosomal protein L29 (COG0255): BSL82_RS16975 (WP_072598416.1, 69 aa)
- RpmD, Ribosomal protein L30/L7E (COG1841): BSL82_RS17025 (WP_072598426.1, 58 aa)
- RpmE, Ribosomal protein L31 (COG0254): BSL82_RS05455 (WP_072598616.1, 76 aa)
- RpmF, Ribosomal protein L32 (COG0333): BSL82_RS08075 (WP_072596819.1, 59 aa)
- RpmJ, Ribosomal protein L36 (COG0257): BSL82_RS17320 (WP_006833921.1, 41 aa)
Not found in this genome: RplT (COG0292), RplU (COG0261), RpmA (COG0211), RpmG (COG0267), RpmH (COG0230), RpmI (COG0291)
